Glycerolipid metabolism - Candidatus Phytoplasma oryzae
KEGG pathway poe00561
Organism: Candidatus Phytoplasma oryzae (Prokaryotes > Bacteria > Mycoplasmatota > Phytoplasma)
Projected from a reference pathway through KEGG orthologs, so not all of it need apply to this organism.
Only part of this genome's gene assignments is listed here.
Class: Metabolism > Lipid metabolism

Reactions:
  Acyl phosphate + sn-Glycerol 3-phosphate => 1-Acyl-sn-glycerol 3-phosphate. Acyl phosphate + sn-Glycerol 3-phosphate <=> 1-Acyl-sn-glycerol 3-phosphate + Orthophosphate (R12241, EC 2.3.1.275). Catalysed by acyl phosphate:glycerol-3-phosphate acyltransferase: plsY (PIE28_00245).
  Acyl-[acyl-carrier protein] => Acyl phosphate. Acyl-[acyl-carrier protein] + Orthophosphate <=> Acyl phosphate + Acyl-carrier protein (R12240, EC 2.3.1.274). Catalysed by phosphate acyltransferase: plsX (PIE28_01385).
